Organism: Paracandidimonas soli. Proteins placed by automatic annotation (unreviewed entries).

Sub-pathway: UDP-alpha-D-glucuronate from UDP-alpha-D-glucose
Step 1 of 1: UDP-glucose 6-dehydrogenase (EC 1.1.1.22). Genes: EV686_103368 (A0A4R3VB07)
  UDP-alpha-D-glucose + 2 NAD(+) + H2O = UDP-alpha-D-glucuronate + 2 NADH + 3 H(+) [RHEA:23596]

Pathway: UDP-alpha-D-glucuronate biosynthesis (nucleotide-sugar biosynthesis) in Paracandidimonas soli.
